A KEGG organism pathway
Organism: Fulvivirga ulvae (Prokaryotes > Bacteria > Bacteroidota > Fulvivirga)
Derived from the reference map by orthology, which does not show that the pathway is active here.

Genes
* LVD17_01890: OmpA family protein [K02557]
* LVD17_20020: RNA polymerase sigma factor RpoD/SigA [K03086]
* LVD17_24410: RNA polymerase sigma factor RpoD/SigA [K03086]
* rpoN (LVD17_04490): RNA polymerase factor sigma-54 [K03092]

This pathway is Flagellar assembly - Fulvivirga ulvae.
KEGG pathway fua02040
Class: Cellular Processes > Cell motility
